MapMan bin: Protein biosynthesis > aminoacyl-tRNA synthetase activities > tyrosine-tRNA ligase
Species: Glycine max
Database: MapMan bin assignment (MapMan store resource 533)
Identifier: 17.2.21
Parent bin: Protein biosynthesis > aminoacyl-tRNA synthetase activities

Genes assigned to this bin (4):
LOC100806939, LOC100813016, LOC100795726, LOC100812345
